MapMan bin: Cell wall organisation > pectin
Species: Saccharum spontaneum
Database: MapMan bin assignment (PLAZA 5.0)
Identifier: 21.3
Parent bin: Cell wall organisation
Child terms with annotated genes: Cell wall organisation > pectin > homogalacturonan (107); Cell wall organisation > pectin > rhamnogalacturonan I (103); Cell wall organisation > pectin > rhamnogalacturonan II (11); Cell wall organisation > pectin > xylogalacturonan (5); Cell wall organisation > pectin > modification and degradation (57)

Cell wall organisation > pectin > homogalacturonan (107):
Sspon.08G0012480-1T, Sspon.07G0005470-3D, Sspon.03G0025000-1A, Sspon.02G0028750-2B, Sspon.02G0018420-1T, Sspon.03G0028970-1B, Sspon.05G0009990-1A, Sspon.07G0017630-4D, Sspon.02G0001110-1A, Sspon.02G0037800-3D, Sspon.05G0009990-2B, Sspon.03G0028970-3D, Sspon.06G0013780-1A, Sspon.01G0026130-1P, Sspon.02G0000530-2B, Sspon.01G0038700-1P, Sspon.07G0028680-1B, Sspon.05G0009990-3D, Sspon.02G0003620-1A, Sspon.01G0040190-3D, Sspon.03G0015340-1A, Sspon.03G0016080-1A, Sspon.03G0006760-2B, Sspon.03G0006760-1A, Sspon.07G0005470-1A,
Sspon.03G0016080-2B, Sspon.02G0028750-1A, Sspon.07G0009660-1A, Sspon.03G0028970-2P, Sspon.02G0037800-2C, Sspon.03G0015350-1A, Sspon.05G0005700-1A, Sspon.05G0022430-2D, Sspon.03G0028970-1P, Sspon.02G0009390-1A, Sspon.04G0013330-1A, Sspon.02G0001110-3D, Sspon.03G0028970-2C, Sspon.06G0021480-3D, Sspon.05G0022430-1B, Sspon.02G0001110-2B, Sspon.03G0015340-2B, Sspon.01G0038070-2C, Sspon.02G0037800-1B, Sspon.02G0003620-1P, Sspon.06G0013780-2B, Sspon.02G0009390-3C, Sspon.01G0017710-2B, Sspon.06G0021480-2C, Sspon.02G0018420-2B,
Sspon.02G0037800-1T, Sspon.05G0005700-1P, Sspon.08G0012480-2B, Sspon.03G0032210-1B, Sspon.06G0013780-3D, Sspon.01G0038070-3D, Sspon.05G0005070-1A, Sspon.05G0005070-2B, Sspon.03G0006760-2P, Sspon.07G0009660-4D, Sspon.03G0015620-1A, Sspon.01G0026130-3D, Sspon.01G0017710-3C, Sspon.02G0009390-4D, Sspon.05G0005700-4D, Sspon.05G0005700-2B, Sspon.01G0037640-1B, Sspon.03G0032210-2C, Sspon.03G0016080-4D, Sspon.06G0021470-2C, Sspon.01G0038070-1B, Sspon.03G0006760-3C, Sspon.07G0028680-2D, Sspon.03G0025000-2B, Sspon.03G0015340-1P,
Sspon.01G0026130-2C, Sspon.03G0015350-2B, Sspon.01G0026130-1A, Sspon.07G0009660-3C, Sspon.06G0021480-1B, Sspon.02G0003620-2B, Sspon.05G0024090-1B, Sspon.03G0006760-4D, Sspon.01G0038070-2P, Sspon.03G0015340-2P, Sspon.08G0012480-1A, Sspon.03G0033630-1B, Sspon.02G0000530-1A, Sspon.03G0006760-1P, Sspon.03G0033630-2C, Sspon.07G0005470-2C, Sspon.01G0017710-1A, Sspon.03G0015620-2B, Sspon.01G0017710-4D, Sspon.02G0000530-3D, Sspon.01G0038070-1P, Sspon.01G0040190-2C, Sspon.06G0021470-1B, Sspon.07G0028680-1P, Sspon.05G0005700-3C,
Sspon.07G0009660-2B, Sspon.05G0010910-1A, Sspon.02G0028750-4D, Sspon.01G0038700-2C, Sspon.03G0016080-3C, Sspon.01G0040190-1B, Sspon.02G0018420-1A

Cell wall organisation > pectin > rhamnogalacturonan I (103):
- Sspon.07G0038590-1D
- Sspon.02G0012370-1P
- Sspon.01G0008520-2P
- Sspon.07G0018300-1A
- Sspon.05G0020400-1P
- Sspon.02G0005030-3D
- Sspon.05G0028110-1B
- Sspon.01G0003780-3C
- Sspon.06G0003950-4D
- Sspon.08G0021170-1T
- Sspon.08G0005560-3C
- Sspon.04G0003230-1A
- Sspon.05G0006550-3C
- Sspon.05G0020400-3C
- Sspon.05G0020400-2B
- Sspon.07G0028450-1B
- Sspon.08G0018980-3D
- Sspon.01G0050950-2D
- Sspon.02G0009050-2B
- Sspon.05G0020400-3P
- Sspon.04G0005020-3D
- Sspon.04G0005020-1A
- Sspon.01G0008520-1P
- Sspon.04G0014980-3P
- Sspon.01G0034020-1B
- Sspon.05G0020400-2P
- Sspon.03G0015710-3C
- Sspon.04G0014980-4D
- Sspon.01G0003780-2B
- Sspon.07G0003480-3D
- Sspon.07G0003230-3D
- Sspon.08G0021170-2C
- Sspon.05G0020400-4D
- Sspon.02G0012370-2B
- Sspon.05G0016880-3D
- Sspon.04G0014980-1P
- Sspon.04G0014980-2B
- Sspon.08G0009920-4D
- Sspon.08G0005560-1A
- Sspon.07G0029210-1B
- Sspon.05G0015750-2P
- Sspon.07G0004070-3C
- Sspon.08G0009920-3C
- Sspon.05G0022470-2D
- Sspon.05G0006550-4D
- Sspon.04G0005020-2B
- Sspon.01G0008520-2B
- Sspon.07G0003230-2B
- Sspon.07G0018300-4D
- Sspon.05G0015750-1T
- Sspon.05G0015750-4D
- Sspon.04G0003230-2C
- Sspon.01G0008520-1A
- Sspon.05G0015750-2B
- Sspon.08G0005560-1T
- Sspon.07G0004070-4D
- Sspon.05G0015750-3P
- Sspon.07G0003480-1A
- Sspon.08G0018980-2C
- Sspon.05G0006550-1A
- Sspon.08G0021170-1P
- Sspon.03G0013770-1A
- Sspon.08G0021170-1B
- Sspon.02G0012370-3C
- Sspon.02G0005030-1A
- Sspon.03G0021670-1A
- Sspon.05G0006550-2B
- Sspon.01G0008520-3D
- Sspon.05G0015750-3C
- Sspon.05G0020400-4P
- Sspon.02G0055550-1D
- Sspon.05G0015750-1P
- Sspon.02G0005030-2B
- Sspon.08G0005560-4D
- Sspon.07G0003480-1P
- Sspon.05G0016880-1A
- Sspon.08G0018970-1B
- Sspon.08G0009920-2B
- Sspon.03G0021670-4D
- Sspon.05G0015750-1A
- Sspon.06G0018490-1P
- Sspon.07G0028450-2C
- Sspon.01G0050950-1C
- Sspon.03G0021670-3C
- Sspon.05G0020400-1A
- Sspon.05G0028110-1P
- Sspon.06G0018490-3C
- Sspon.01G0003780-1A
- Sspon.05G0022470-1B
- Sspon.05G0016880-2B
- Sspon.04G0014980-4P
- Sspon.08G0009920-1A
- Sspon.04G0014980-2P
- Sspon.01G0034020-2D
- Sspon.06G0018490-1A
- Sspon.01G0003780-4D
- Sspon.06G0018490-2B
- Sspon.04G0005020-2P
- Sspon.07G0004070-2B
- Sspon.07G0003480-2B
- Sspon.08G0021170-3D
- Sspon.04G0005020-1P
- Sspon.01G0038310-2D

Cell wall organisation > pectin > rhamnogalacturonan II (11):
- Sspon.02G0010850-1A
- Sspon.02G0010850-2C
- Sspon.04G0013500-2D
- Sspon.04G0034040-1C
- Sspon.07G0020550-1A
- Sspon.07G0020550-2C
- Sspon.07G0021750-1B
- Sspon.07G0021750-2C
- Sspon.07G0021750-3D
- Sspon.07G0024240-1B
- Sspon.07G0024240-2D

Cell wall organisation > pectin > xylogalacturonan (5):
Sspon.02G0023180-1A, Sspon.02G0023180-1P, Sspon.02G0023180-3D, Sspon.08G0013470-1A, Sspon.08G0030040-1D

Cell wall organisation > pectin > modification and degradation (57):
Sspon.01G0018980-1A Sspon.01G0018980-2B Sspon.01G0018980-3C Sspon.01G0018980-4D Sspon.01G0030810-1A Sspon.01G0030820-1A Sspon.01G0030860-2B Sspon.01G0030860-3D Sspon.01G0048340-1B Sspon.01G0048340-2D Sspon.01G0048380-1B Sspon.01G0048380-2D Sspon.02G0002810-1A Sspon.02G0002810-2B Sspon.02G0002810-3C Sspon.02G0016440-1A Sspon.02G0016440-2B Sspon.02G0016440-3C Sspon.03G0001450-2B Sspon.03G0001470-1A Sspon.03G0001470-2D Sspon.03G0007390-1A Sspon.03G0007390-2D Sspon.03G0010480-1T Sspon.03G0010480-2B
Sspon.03G0010480-3C Sspon.03G0015100-1A Sspon.03G0015100-2B Sspon.03G0019060-2B Sspon.03G0019060-4D Sspon.03G0025620-2C Sspon.04G0005510-1A Sspon.04G0005510-2B Sspon.04G0015160-2B Sspon.04G0015170-1A Sspon.04G0015170-2C Sspon.05G0002550-1A Sspon.05G0002550-1P Sspon.05G0002550-2C Sspon.05G0002550-3D Sspon.05G0023400-1B Sspon.05G0023400-1P Sspon.05G0023400-3D Sspon.05G0027520-1B Sspon.05G0027520-2C Sspon.05G0027520-3D Sspon.06G0007060-1A Sspon.06G0007060-2B Sspon.06G0007060-3C Sspon.06G0007060-4D
Sspon.07G0001420-3C Sspon.07G0001420-4D Sspon.07G0015520-3C Sspon.07G0028690-1B Sspon.08G0015350-1A Sspon.08G0015350-2B Sspon.08G0015370-3D
